Galactose metabolism in Ailuropoda melanoleuca

Class: Carbohydrate metabolism. Proteins placed by automatic annotation (unreviewed entries).

Member: aldose 1-epimerase (EC 5.1.3.3). Genes: GALM (D2HNQ0)
  alpha-D-glucose = beta-D-glucose [RHEA:10264]
  alpha-D-galactose = beta-D-galactose [RHEA:28675]
Member: UDP-glucose--hexose-1-phosphate uridylyltransferase (EC 2.7.7.12). Genes: GALT (G1LJZ6)
  alpha-D-galactose 1-phosphate + UDP-alpha-D-glucose = alpha-D-glucose 1-phosphate + UDP-alpha-D-galactose [RHEA:13989]
Member: aldose 1-epimerase (EC 5.1.3.3). Genes: GALM (A0A7N5JSJ5)
  alpha-D-galactose = beta-D-galactose [RHEA:28675]
